Tetrahydrofolate biosynthesis in Aneurinibacillus migulanus

Class: Cofactor biosynthesis. Proteins placed by automatic annotation (unreviewed entries).

Sub-pathway: 2-amino-4-hydroxy-6-hydroxymethyl-7,8-dihydropteridine diphosphate from 7,8-dihydroneopterin triphosphate
Step 3 of 4: dihydroneopterin aldolase (EC 4.1.2.25). Genes: AF333_31265 (A0A0D1WML8)
  7,8-dihydroneopterin = 6-hydroxymethyl-7,8-dihydropterin + glycolaldehyde [RHEA:10540]
Step 4 of 4: 2-amino-4-hydroxy-6-hydroxymethyldihydropteridine diphosphokinase (EC 2.7.6.3). Genes: AF333_31270 (A0A0M0G0Z5)
  6-hydroxymethyl-7,8-dihydropterin + ATP = (7,8-dihydropterin-6-yl)methyl diphosphate + AMP + H(+) [RHEA:11412]

Sub-pathway: 7,8-dihydrofolate from 2-amino-4-hydroxy-6-hydroxymethyl-7,8-dihydropteridine diphosphate and 4-aminobenzoate
Step 1 of 2: dihydropteroate synthase (EC 2.5.1.15). Genes: AF333_31260 (A0A0D1VK24)
  (7,8-dihydropterin-6-yl)methyl diphosphate + 4-aminobenzoate = 7,8-dihydropteroate + diphosphate [RHEA:19949]

Sub-pathway: 5,6,7,8-tetrahydrofolate from 7,8-dihydrofolate
Step 1 of 1: dihydrofolate reductase (EC 1.5.1.3). Genes: AF333_13450 (A0A0D1XWT0)
  (6S)-5,6,7,8-tetrahydrofolate + NADP(+) = 7,8-dihydrofolate + NADPH + H(+) [RHEA:15009]
